C5-Branched dibasic acid metabolism - Robiginitalea insularis IMCC44478
KEGG pathway ris00660
Organism: Robiginitalea insularis IMCC44478
Derived from the reference map by orthology, which does not show that the pathway is active here.
Only part of this genome's gene assignments is listed here.
Class: Metabolism > Carbohydrate metabolism

[Reactions]
Pyruvate => (S)-2-Acetolactate. (S)-2-Acetolactate + CO2 <=> 2 Pyruvate (R00226, EC 2.2.1.6). Catalysed by acetolactate synthase I/III small subunit: ilvN (ACT6NV_13370).
Itaconate <=> Itaconyl-CoA. ATP + Itaconate + CoA <=> ADP + Orthophosphate + Itaconyl-CoA (R02404, EC 6.2.1.5). Catalysed by succinyl-CoA synthetase alpha subunit: sucD (ACT6NV_14075); succinyl-CoA synthetase beta subunit: sucC (ACT6NV_10950).
